Organism: Physcomitrium patens
Source: MapMan bin assignment (MapMan store resource 542)

Genes assigned to this bin (3):
- pp3c16_5330v3.1
- pp3c27_2450v3.1
- pp3c16_5340v3.1

MapMan bin: Lipid metabolism > fatty acid metabolism > endoplasmic reticulum-localized fatty acid elongase (FAE) system > fatty acid elongation complex > enoyl-CoA reductase (ECR)
Identifier: 5.1.6.1.5
Parent bin: Lipid metabolism > fatty acid metabolism > endoplasmic reticulum-localized fatty acid elongase (FAE) system > fatty acid elongation complex
